Asparagine biosynthesis in Isosphaera pallida ATCC 43644

Genome GCF_000186345.1 (Planctomycetota); 1 of 2 orthologous groups present.

- AsnB, Asparagine synthetase B (glutamine-hydrolyzing) (COG0367; EC 6.3.5.4): ISOP_RS02715 (WP_013563390.1, 671 aa), ISOP_RS05280 (WP_013563874.1, 647 aa), ISOP_RS12445 (WP_013565182.1, 661 aa)
Not found in this genome: AsnA (COG2502)
